A KEGG organism pathway
Organism: Shewanella aegiceratis (Prokaryotes > Bacteria > other Gammaproteobacteria > Shewanella)
The steps and any description are KEGG's general ones. This genome's genes are matched to them by orthology.

[Reaction sequence 1]
(1) L-Tyrosine <=> 3-(4-Hydroxyphenyl)pyruvate. L-Tyrosine + 2-Oxoglutarate <=> 3-(4-Hydroxyphenyl)pyruvate + L-Glutamate (R00734, EC 2.6.1.1, 2.6.1.57, 2.6.1.9). Catalysed by aspartate aminotransferase: K0H80_09920; histidinol-phosphate aminotransferase: hisC (K0H80_11205); aromatic-amino-acid transaminase: K0H80_10135.
(2) 3-(4-Hydroxyphenyl)pyruvate => Homogentisate. 3-(4-Hydroxyphenyl)pyruvate + Oxygen <=> Homogentisate + CO2 (R02521, EC 1.13.11.27). Catalysed by 4-hydroxyphenylpyruvate dioxygenase: hppD (K0H80_10985).
(3) Homogentisate => 4-Maleylacetoacetate. Homogentisate + Oxygen <=> 4-Maleylacetoacetate (R02519, EC 1.13.11.5). Catalysed by homogentisate 1,2-dioxygenase: K0H80_10980.
(4) 4-Maleylacetoacetate <=> 4-Fumarylacetoacetate (R03181, EC 5.2.1.2). Catalysed by maleylacetoacetate isomerase: maiA (K0H80_07225).
(5) 4-Fumarylacetoacetate => Acetoacetate + Fumarate. Acetoacetate + Fumarate <=> 4-Fumarylacetoacetate + H2O (R01364, EC 3.7.1.2). Catalysed by fumarylacetoacetate (FAA) hydrolase: K0H80_07220.

[Further reactions]
- 5-Carboxymethyl-2-hydroxymuconate <=> 5-Carboxy-2-oxohept-3-enedioate (R04379, EC 5.3.3.10). Catalysed by 5-carboxymethyl-2-hydroxymuconate isomerase: K0H80_07650.
- Succinate semialdehyde => Succinate. Succinate semialdehyde + NAD+ + H2O <=> Succinate + NADH + H+ (R00713, EC 1.2.1.16). Catalysed by succinate-semialdehyde dehydrogenase / glutarate-semialdehyde dehydrogenase: K0H80_16245.
- Succinate semialdehyde => Succinate. Succinate semialdehyde + NADP+ + H2O <=> Succinate + NADPH + H+ (R00714, EC 1.2.1.16, 1.2.1.79). Catalysed by succinate-semialdehyde dehydrogenase / glutarate-semialdehyde dehydrogenase: K0H80_16245.
- 3,4-Dihydroxyphenylethyleneglycol <=> 3,4-Dihydroxymandelaldehyde. 3,4-Dihydroxyphenylethyleneglycol + NAD+ <=> 3,4-Dihydroxymandelaldehyde + NADH + H+ (R04880, EC 1.1.1.1). Catalysed by S-(hydroxymethyl)glutathione dehydrogenase / alcohol dehydrogenase: K0H80_07850; acetaldehyde dehydrogenase / alcohol dehydrogenase: adhE (K0H80_09710); alcohol dehydrogenase: yiaY (K0H80_05820).

Name of this pathway: Tyrosine metabolism - Shewanella aegiceratis
KEGG pathway saeg00350
Class: Metabolism > Amino acid metabolism

[Modules complete in this genome]
- Tyrosine degradation, tyrosine => homogentisate (M00044)
